Aminoacyl-tRNA synthetases in Dorea formicigenerans ATCC 27755

Genome GCF_025150245.1 (Clostridia); 22 of 26 orthologous groups present.

- AlaS, Alanyl-tRNA synthetase (COG0013; EC 6.1.1.7): NQ560_RS06590 (WP_005331484.1, 380 aa), NQ560_RS08420 (WP_040015213.1, 878 aa)
- AsnS, Aspartyl/asparaginyl-tRNA synthetase (COG0017; EC 6.1.1.22): NQ560_RS04220 (WP_005330626.1, 443 aa), NQ560_RS14430 (WP_040015708.1, 463 aa)
- ArgS, Arginyl-tRNA synthetase (COG0018; EC 6.1.1.19): NQ560_RS06585 (WP_005331487.1, 588 aa)
- AspS, Aspartyl-tRNA synthetase (COG0173; EC 6.1.1.12): NQ560_RS06305 (WP_005331578.1, 596 aa)
- CysS, Cysteinyl-tRNA synthetase (COG0215; EC 6.1.1.16): NQ560_RS06680 (WP_005331458.1, 468 aa)
- GatA, Asp-tRNAAsn/Glu-tRNAGln amidotransferase A subunit or related amidase (COG0154; EC 6.3.5.7): NQ560_RS04235 (WP_005330631.1, 488 aa)
- GatB, Asp-tRNAAsn/Glu-tRNAGln amidotransferase B subunit (COG0064): NQ560_RS04240 (WP_005330633.1, 477 aa)
- GatC, Asp-tRNAAsn/Glu-tRNAGln amidotransferase C subunit (COG0721): NQ560_RS04230 (WP_005330630.1, 97 aa)
- GRS1, Glycyl-tRNA synthetase (COG0423; EC 6.1.1.14): NQ560_RS10900 (WP_040015577.1, 466 aa)
- HisS, Histidyl-tRNA synthetase (COG0124; EC 6.1.1.21): NQ560_RS06300 (WP_005331579.1, 423 aa)
- IleS, Isoleucyl-tRNA synthetase (COG0060; EC 6.1.1.5): NQ560_RS14885 (WP_005334947.1, 1051 aa)
- LeuS, Leucyl-tRNA synthetase (COG0495; EC 6.1.1.4): NQ560_RS10320 (WP_117606515.1, 809 aa)
- LysU, Lysyl-tRNA synthetase (class II) (COG1190; EC 6.1.1.6): NQ560_RS13895 (WP_005330831.1, 647 aa)
- MetG, Methionyl-tRNA synthetase (COG0143; EC 6.1.1.10): NQ560_RS00460 (WP_005331833.1, 648 aa)
- PheS, Phenylalanyl-tRNA synthetase alpha subunit (COG0016; EC 6.1.1.20): NQ560_RS14520 (WP_005335111.1, 345 aa)
- PheT, Phenylalanyl-tRNA synthetase beta subunit (COG0072; EC 6.1.1.20): NQ560_RS14515 (WP_005335113.1, 814 aa)
- ProS, Prolyl-tRNA synthetase (COG0442; EC 6.1.1.15): NQ560_RS14310 (WP_005335210.1, 480 aa)
- SerS, Seryl-tRNA synthetase (COG0172; EC 6.1.1.11): NQ560_RS15525 (WP_005334710.1, 428 aa)
- TrpS, Tryptophanyl-tRNA synthetase (COG0180; EC 6.1.1.2): NQ560_RS10120 (WP_005333967.1, 353 aa)
- TyrS, Tyrosyl-tRNA synthetase (COG0162; EC 6.1.1.1): NQ560_RS02805 (WP_005335975.1, 407 aa)
- ThrS, Threonyl-tRNA synthetase (COG0441; EC 6.1.1.3): NQ560_RS06760 (WP_005333086.1, 643 aa)
- ValS, Valyl-tRNA synthetase (COG0525; EC 6.1.1.9): NQ560_RS01575 (WP_005332470.1, 884 aa)
Not found in this genome: GlyS (COG0751), GlyQ (COG0752), LysS (COG1384), SepRS (COG2024)
